# CCL19
Organism: Macaca mulatta

Receptors in cell-cell communication lists:
1. ACKR4: listed by ConnectomeDB2025; inferred from the human pair; PMID 23341447, 32480426
2. CCR10: listed by ConnectomeDB2025; inferred from the human pair; PMID 10706668
3. CCR7: listed by ConnectomeDB2025; inferred from the human pair; PMID 11342595, 9153236, 9507024
4. CCRL2 (C-C chemokine receptor-like 2): listed by ConnectomeDB2025; inferred from the human pair; PMID 20002784